Organism: Marchantia polymorpha
Source: MapMan bin assignment (MapMan store resource 538)

Genes assigned to this bin (1):
- mapoly0070s0095

MapMan bin: Plant reproduction > flowering > flowering modulation > FRI-C transcription effector complex > FLC-binding component SUF4
Identifier: 28.1.3.4.2
Parent bin: Plant reproduction > flowering > flowering modulation > FRI-C transcription effector complex
